Organism: Populus alba x Populus glandulosa

Ligands in cell-cell communication lists:
Pag.A11G000677.2.v3.1: listed by PlantPhoneDB; from orthologs
Pag.A14G000881.3.v3.1: listed by PlantPhoneDB; from orthologs
Pag.A14G000881.5.v3.1: listed by PlantPhoneDB; from orthologs
Pag.A14G001287.1.v3.1: listed by PlantPhoneDB; from orthologs
Pag.A19G001222.3.v3.1: listed by PlantPhoneDB; from orthologs
Pag.A19G001222.5.v3.1: listed by PlantPhoneDB; from orthologs
Pag.B14G001218.1.v3.1: listed by PlantPhoneDB; from orthologs

Receptor: Pag.B06G000837.1.v3.1